AGORA2 Escherichia coli ERR2221250: Inositol phosphate metabolism
Organism: Escherichia coli ERR2221250
3 reactions and 1 gene.

- Water + 1D-myo-inositol 1-phosphate(2-) → myo-inositol + hydrogenphosphate in the cytosol. Myo-Inositol 1-Phosphatase (EC 3.1.3.25), encoded by ERR2221250.contigs.RAST.CDS.3875.
- Water + 1D-myo-inositol 3-phosphate(2-) → myo-inositol + hydrogenphosphate in the cytosol. Myo-Inositol 3-Phosphatase (EC 3.1.3.25), encoded by ERR2221250.contigs.RAST.CDS.3875.
- Water + 1D-myo-inositol 4-phosphate(2-) → myo-inositol + hydrogenphosphate in the cytosol. Myo-Inositol 4-Phosphatase (EC 3.1.3.25), encoded by ERR2221250.contigs.RAST.CDS.3875.